A KEGG organism pathway
Organism: Drosophila grimshawi (Eukaryotes > Animals > Insects > Diptera)
Genes are placed on KEGG's reference pathway by orthology. The organism may not use every step.

## Reactions
* 4,4-Dimethyl-5alpha-cholesta-8,14,24-trien-3beta-ol => 14-Demethyllanosterol. 14-Demethyllanosterol + NADP+ <=> 4,4-Dimethyl-5alpha-cholesta-8,14,24-trien-3beta-ol + NADPH + H+ (R05639, EC 1.3.1.70). Catalysed by Delta14-sterol reductase (lamin-B receptor): LBR (116805138).
* Cholesterol <=> Cholesterol ester. Acyl-CoA + Cholesterol <=> CoA + Cholesterol ester (R01461, EC 2.3.1.26). Catalysed by sterol O-acyltransferase: 6564030.
* Cholesterol ester => Cholesterol. Cholesterol ester + H2O <=> Cholesterol + Fatty acid (R01462, EC 3.1.1.13). Catalysed by lysosomal acid lipase/cholesteryl ester hydrolase: 6560142, 6561841, 6561842, 6564380.

Name of this pathway: Steroid biosynthesis - Drosophila grimshawi
KEGG pathway dgr00100
Class: Metabolism > Lipid metabolism
